Organism: Polytolypa hystricis UAMH7299. Proteins placed by automatic annotation (unreviewed entries).

Sub-pathway: sulfite from sulfate
Step 1 of 3: sulfate adenylyltransferase (EC 2.7.7.4); adenylyl-sulfate kinase (EC 2.7.1.25). Genes: MET3 (AJ80_05600, A0A2B7Y3H9)
  sulfate + ATP + H(+) = adenosine 5'-phosphosulfate + diphosphate [RHEA:18133]
  adenosine 5'-phosphosulfate + ATP = 3'-phosphoadenylyl sulfate + ADP + H(+) [RHEA:24152]

Pathway: hydrogen sulfide biosynthesis (sulfur metabolism) in Polytolypa hystricis UAMH7299.
